Sporosarcina_sp__MAG_02__testmultiplegenomes_RAST_fbamodel_SEED_model (TheMEMOLab/SalmonMicrobialGenomeAtlas_SMGA): molybdenum cofactor biosynthesis
Organism: Sporosarcina sp.
5 reactions and 5 genes.
The model file names no subsystems; reactions are grouped by the subsystem or pathway that their identifiers have in BiGG, VMH, KEGG or MetaCyc, so a group may be only a fragment of its pathway.

reaction | equation | compartment | EC | gene rule | PMID
adenylyltransferase and sulfurtransferase MOCS3 | PPi + Carboxyadenylated-MPT-synthases => ATP + MPT Synthases | cytosol_0 | 2.7.7.80 | Sporosarcina_sp._MAG_02__testmultiplegenomes.RAST.CDS.1726 | -
thiocarboxylated molybdopterin synthase cyclic pyranopterin monophosphate sulfurtransferase | Molybdopterin + 2 MPT Synthases => H2O + 8-amino-2,12,12-trihydroxy-4,4a,5a,6,9,10,11,11a,12,12a-decahydro-[1,3,2]dioxaphosphinino[4',5':5,6]pyrano[3,2-g]pteridine 2-oxide + 2 Thiocarboxylated-MPT-synthases | cytosol_0 | 2.8.1.12 | Sporosarcina_sp._MAG_02__testmultiplegenomes.RAST.CDS.1721 | -
rxn45996_c0 | H2O + (8S)-3',8-cyclo-7,8-dihydroguanosine 5'-triphosphate <=> PPi + 8-amino-2,12,12-trihydroxy-4,4a,5a,6,9,10,11,11a,12,12a-decahydro-[1,3,2]dioxaphosphinino[4',5':5,6]pyrano[3,2-g]pteridine 2-oxide | cytosol_0 | 4.6.1.17 | Sporosarcina_sp._MAG_02__testmultiplegenomes.RAST.CDS.1724 | -
rxn45425_c0 | S-Adenosyl-L-methionine + GTP + A(H2) <=> L-Methionine + H+ + 5'-Deoxyadenosine + an oxidized electron carrier + (8S)-3',8-cyclo-7,8-dihydroguanosine 5'-triphosphate | cytosol_0 | 4.1.99.22 | Sporosarcina_sp._MAG_02__testmultiplegenomes.RAST.CDS.1718 | -
adenylyl molybdopterin molybdate molybdate transferase AMP forming | H+ + Molybdate + 5'-O-{[({[(5aR,8R,9aR)-2-amino-4-oxo-6-sulfanyl-7-sulfido-3,5,5a,8,9a,10-hexahydro-4H-pyrano[3,2-g]pteridin-8-yl]methoxy}phosphinato)oxy]phosphinato}adenosine => H2O + AMP + Mo-molybdopterin | cytosol_0 | 2.10.1.1 | Sporosarcina_sp._MAG_02__testmultiplegenomes.RAST.CDS.1723 | -

Genes: Sporosarcina_sp._MAG_02__testmultiplegenomes.RAST.CDS.1726, Sporosarcina_sp._MAG_02__testmultiplegenomes.RAST.CDS.1718, Sporosarcina_sp._MAG_02__testmultiplegenomes.RAST.CDS.1724, Sporosarcina_sp._MAG_02__testmultiplegenomes.RAST.CDS.1723, Sporosarcina_sp._MAG_02__testmultiplegenomes.RAST.CDS.1721